Pathway: Sulfur relay system - Thermohahella caldifontis
KEGG pathway tcd04122
Organism: Thermohahella caldifontis (Prokaryotes > Bacteria > other Gammaproteobacteria > Thermohahella)
Derived from the reference map by orthology, which does not show that the pathway is active here.
Only part of this genome's gene assignments is listed here.
Class: Genetic Information Processing > Folding, sorting and degradation

Ubiquitin and ubiquitin-like proteins (Ubls) are signalling messengers that control many cellular functions, such as cell proliferation, apoptosis, and DNA repair. It is suggested that Ub-protein modification evolved from prokaryotic sulfurtransfer systems. Molybdenum cofactor (Moco) and thiamin are sulfur-containing cofactors whose biosynthesis includes a key sulfur transfer step that uses unique sulfur carrier proteins, MoaD and ThiS. Ubiquitin, MoaD, and ThiS are all structurally related proteins whose C-termini are activated through adenylation by homologous E1-like enzymes. s2T biosynthesis may share similar chemistry with Moco and thiamin synthesis. In Saccharomyces cerevisiae, Urm1 and Uba4 function as part of a ubl protein conjugation system, though they have sequence homology to bacterial sulfur-transfer enzymes and the ability to function in sulfur transfer.

## Interactions and regulation (reference wiring, genes placed by orthology)
* Key: -> activation, -| inhibition, => induced expression, =| repressed expression, --- binding, -+- dissociation, ..> indirect effect, -/- lost interaction, ... state change.
* moaD --- moeB
* moaD -> moaE

## Genes
* mnmA (AAIA72_02375): tRNA-uridine 2-sulfurtransferase [K00566; EC 2.8.1.13]
* thiI (AAIA72_09160): tRNA uracil 4-sulfurtransferase [K03151; EC 2.8.1.4]
* thiS (AAIA72_14545): sulfur carrier protein [K03154]
* moaE (AAIA72_05830): molybdopterin synthase catalytic subunit [K03635; EC 2.8.1.12]
* moaD (AAIA72_00240): sulfur-carrier protein [K03636]
* moaC (AAIA72_00235): cyclic pyranopterin monophosphate synthase [K03637; EC 4.6.1.17]
* moaB (AAIA72_05760): molybdopterin adenylyltransferase [K03638; EC 2.7.7.75]
* moaA (AAIA72_00245): GTP 3',8-cyclase [K03639; EC 4.1.99.22]
* tusD (AAIA72_02875): tRNA 2-thiouridine synthesizing protein D [K07235; EC 2.8.1.-]
* tusB (AAIA72_02865): tRNA 2-thiouridine synthesizing protein B [K07237]
* moeB (AAIA72_00460): molybdopterin-synthase adenylyltransferase [K21029; EC 2.7.7.80]
